Pathway: Streptomycin biosynthesis - Staphylococcus pseudintermedius HKU10-03
KEGG pathway ssd00521
Organism: Staphylococcus pseudintermedius HKU10-03 (Prokaryotes > Bacteria > Bacilli > Staphylococcus)
Projected from a reference pathway through KEGG orthologs, so not all of it need apply to this organism.
Class: Metabolism > Biosynthesis of other secondary metabolites

[Reactions]
- D-Glucose 1-phosphate <=> D-Glucose 6-phosphate (R08639, EC 5.4.2.2). Catalysed by phosphoglucomutase: SPSINT_0751.
- 1D-myo-Inositol 3-phosphate => myo-Inositol. 1D-myo-Inositol 3-phosphate + H2O <=> myo-Inositol + Orthophosphate (R01187, EC 3.1.3.25). Catalysed by myo-inositol-1(or 4)-monophosphatase: SPSINT_0815, SPSINT_1975.
- D-Glucose => D-Glucose 6-phosphate. ATP + D-Glucose <=> ADP + D-Glucose 6-phosphate (R00299, EC 2.7.1.2). Catalysed by glucokinase: SPSINT_1305.
